One subsystem of Aeromonadaceae.ensembl (danielriosgarza/NutritionOrNature), a genome-scale metabolic model of Aeromonas cavernicola: 7 reactions and 2 genes.
The model file names no subsystems; reactions are grouped by the subsystem or pathway that their identifiers have in BiGG, VMH, KEGG or MetaCyc, so a group may be only a fragment of its pathway.

reaction | equation | compartment | EC | gene rule | PMID
violaxanthin-neoxanthin isomerase (epoxide-opening) | Violaxanthin ⇌ Neoxanthin | cytosol | 5.3.99.9 | 105751.6.peg.420 | -
violaxanthin-neoxanthin isomerase (epoxide-opening) | 9'-cis-Neoxanthin ⇌ 9-cis-Violaxanthin | cytosol | 5.3.99.9 | 105751.6.peg.420 | -
S-adenosyl-L-methionine:demethylspheroidene O-methyltransferase | 3',4'-Dihydrorhodovibrin + S-Adenosyl-L-methionine ⇌ S-Adenosyl-homocysteine + H+ + 3,4,3',4'-Tetrahydrospirilloxanthin | cytosol | 2.1.1.210 | 1920107.3.peg.3600 | -
S-adenosyl-L-methionine:demethylspheroidene O-methyltransferase | Rhodopin + S-Adenosyl-L-methionine ⇌ S-Adenosyl-homocysteine + H+ + 3,4-Dihydroanhydrorhodovibrin | cytosol | 2.1.1.210 | 1920107.3.peg.3600 | -
S-adenosyl-L-methionine:demethylspheroidene O-methyltransferase | S-Adenosyl-L-methionine + Hydroxyspirilloxanthin ⇌ Spirilloxanthin + H+ + S-Adenosyl-homocysteine | cytosol | 2.1.1.-, 2.1.1.210 | 1920107.3.peg.3600 | -
S-adenosyl-L-methionine:demethylspheroidene O-methyltransferase | 3,4-Dehydrorhodopin + S-Adenosyl-L-methionine ⇌ Anhydrorhodovibrin + S-Adenosyl-homocysteine + H+ | cytosol | 2.1.1.-, 2.1.1.210 | 1920107.3.peg.3600 | -
S-adenosyl-L-methionine:demethylspheroidene O-methyltransferase | Demethylspheroidene + S-Adenosyl-L-methionine ⇌ Spheroidene + S-Adenosyl-homocysteine + H+ | cytosol | 2.1.1.210 | 1920107.3.peg.3600 | -

Genes: 105751.6.peg.420, 1920107.3.peg.3600

Subsystem: Carotenoid biosynthesis